# Protein biosynthesis > mRNA quality control > Exon Junction complex (EJC) > peripheral components > component SRm160

Organism: Davidia involucrata
Source: MapMan bin assignment (PLAZA 5.0)

Genes assigned to this bin (4):
Dinv43106, Dinv17047, Dinv34287, Dinv42991

Identifier: 17.3.1.2.2
Parent bin: Protein biosynthesis > mRNA quality control > Exon Junction complex (EJC) > peripheral components
